(R)-mevalonate biosynthesis in Poecile atricapillus

Class: Metabolic intermediate biosynthesis. Proteins placed by automatic annotation (unreviewed entries).

Sub-pathway: (R)-mevalonate from acetyl-CoA
Step 2 of 3: hydroxymethylglutaryl-CoA synthase (EC 2.3.3.10). Genes: Hmgcs2 (POEATR_R03505, A0A7K7QF42), Hmgcs1 (POEATR_R00947, A0A7K7QPB8)
  acetoacetyl-CoA + acetyl-CoA + H2O = (3S)-3-hydroxy-3-methylglutaryl-CoA + CoA + H(+) [RHEA:10188]
Step 3 of 3: hydroxymethylglutaryl-CoA reductase (NADPH) (EC 1.1.1.34). Genes: Hmgcr (POEATR_R02843, A0A7K7QJ94)
  (R)-mevalonate + 2 NADP(+) + CoA = (3S)-3-hydroxy-3-methylglutaryl-CoA + 2 NADPH + 2 H(+) [RHEA:15989]
